Terpenoid backbone biosynthesis in Oncorhynchus tshawytscha
Subsystem of 74940 (GEMsforTrophicLevels), a genome-scale metabolic model of Oncorhynchus tshawytscha. It holds 17 reactions and 28 genes.

reaction | equation | compartment | EC | gene rule | PMID
HMR_6901 | farnesyl-PP + 7 isopentenyl-pPP -> all-trans-decaprenyl-diphosphate + 7 PPi | cytosol | 2.5.1.91 | LOC112261644 or ENSOTSG00005026247 or ENSOTSG00005030652 or LOC112236730 or LOC112232893 | -
HMR_6903 | 4-hydroxybenzoate + all-trans-decaprenyl-diphosphate -> 3-decaprenyl-4-hydroxybenzoate + PPi | mitochondria | 2.5.1.39 | coq2 | -
HMR_6904 | 3-decaprenyl-4-hydroxybenzoate + H+ + NADPH + O2 -> 3,4-dihydroxy-5-all-trans-decaprenylbenzoate + H2O + NADP+ | mitochondria | 1.14.13.- | coq6 or ENSOTSG00005004474 or ENSOTSG00005019278 | -
HMR_6905 | 3,4-dihydroxy-5-all-trans-decaprenylbenzoate + SAM -> 3-methoxy-4-hydroxy-5-all-trans-decaprenylbenzoate + H+ + SAH | mitochondria | 2.1.1.114 | LOC112223160 or ENSOTSG00005007346 or ENSOTSG00005007367 | -
HMR_6906 | 3-methoxy-4-hydroxy-5-all-trans-decaprenylbenzoate + H+ -> 2-methoxy-6-(all-trans-decaprenyl)phenol + CO2 | mitochondria | 4.1.1.- | - | -
HMR_6907: HMR 6907 | 2-methoxy-6-(all-trans-decaprenyl)phenol + H+ + NADPH + O2 -> 2-methoxy-6-all trans-decaprenyl-2-methoxy-1,4-benzoquinol + H2O + NADP+ | mitochondria | 1.14.13.- | coq6 or ENSOTSG00005004474 or ENSOTSG00005019278 | -
HMR_6908: 2-Methoxy-6-Polyprenyl-1, 4-Benzoquinol Methylase | 2-methoxy-6-all trans-decaprenyl-2-methoxy-1,4-benzoquinol + SAM -> 6-methoxy-3-methyl-2-all-trans-decaprenyl-1,4-benzoquinol + H+ + SAH | mitochondria | 2.1.1.201 | coq5 | -
HMR_6909: HMR 6909 | 6-methoxy-3-methyl-2-all-trans-decaprenyl-1,4-benzoquinol + H+ + NADPH + O2 -> 3-demethylubiquinol-10 + H2O + NADP+ | mitochondria | 1.14.-.- | coq7 or ENSOTSG00005046708 | -
HMR_6910: 3-Demethylubiquinol 3-O-Methyltransferase | 3-demethylubiquinol-10 + SAM -> H+ + SAH + ubiquinol | mitochondria | 2.1.1.64 | LOC112223160 or ENSOTSG00005007346 or ENSOTSG00005007367 | -
HMR_7170 | farnesylcysteine + H2O + O2 -> 2-trans,6-trans-farnesal + cysteine + H2O2 | cytosol | 1.8.3.5, 1.8.3.6 | pcyox1 or ENSOTSG00005037060 | -
HMR_7165 | [protein] + cysteine -> [protein]-L-cysteine + H2O | cytosol | - | - | -
HMR_7166 | [protein]-L-cysteine + farnesyl-PP -> PPi + S-farnesyl-protein | cytosol | 2.5.1.58 | ((LOC112221076 or LOC112256360) and (ENSOTSG00005016694 or ENSOTSG00005038986)) or ENSOTSG00005016694 or ENSOTSG00005038986 | -
HMR_7167 | H2O + S-farnesyl-protein -> [protein C terminal]-S-farnesyl-L-cysteine + protein N terminal | cytosol | 3.4.22.- | LOC112256472 or ENSOTSG00005035973 | -
HMR_7168 | [protein C terminal]-S-farnesyl-L-cysteine + SAM -> [protein C terminal]-S-farnesyl-L-cysteine-methyl ester + SAH | cytosol | 2.1.1.100 | ENSOTSG00005034687 or ENSOTSG00005041953 or ENSOTSG00005043910 | -
HMR_7169 | [protein C terminal]-S-farnesyl-L-cysteine-methyl ester + H2O -> protein C terminal + S-[(2E,6E)-farnesyl]-L-cysteine methyl ester | cytosol | - | - | -
HMR_9722 | H+ + NADH + phylloquinone -> NAD+ + phylloquinol | cytosol | 1.6.5.2 | ENSOTSG00005024116 or ENSOTSG00005037596 | -
R05633: CTP: 2-C-Methyl-D-erythritol 4-phosphate cytidylyltransferase | CTP + 2-C-Methyl-D-erythritol 4-phosphate <-> PPi + 4-(Cytidine 5'-diphospho)-2-C-methyl-D-erythritol | cytosol | 2.7.7.60 | - | -